Foxe1
Organism: Rattus norvegicus (translated from human by orthology)
Identifier: A6IJB5

Regulation collected from pathway and interaction resources:
- Gli2 induces transcription of Foxe1 [ExTRI, GEREDB, NTNU.Curated, RegNetwork, TFactS, TRED, TRRUST, DoRothEA confidence A; PMID 14691458, 15140221, 15367491, 19360354]
- A6IGC9 induces transcription of Foxe1 [ExTRI, NTNU.Curated; PMID 19192046]